L-serine biosynthesis in Algoriphagus antarcticus

Class: Amino-acid biosynthesis. Proteins placed by automatic annotation (unreviewed entries).

Sub-pathway: L-serine from 3-phospho-D-glycerate
Step 1 of 3: phosphoglycerate dehydrogenase (EC 1.1.1.95); 2-oxoglutarate reductase (EC 1.1.1.399). Genes: C8N25_102141 (A0A3E0E3D6)
  (2R)-3-phosphoglycerate + NAD(+) = 3-phosphooxypyruvate + NADH + H(+) [RHEA:12641]
  (R)-2-hydroxyglutarate + NAD(+) = 2-oxoglutarate + NADH + H(+) [RHEA:49612]
Step 2 of 3: phosphoserine transaminase (EC 2.6.1.52). Genes: C8N25_1148 (A0A3E0DP81)
  O-phospho-L-serine + 2-oxoglutarate = 3-phosphooxypyruvate + L-glutamate [RHEA:14329]
  4-(phosphooxy)-L-threonine + 2-oxoglutarate = (R)-3-hydroxy-2-oxo-4-phosphooxybutanoate + L-glutamate [RHEA:16573]
